L-methionine biosynthesis via de novo pathway in Pseudomonas laurylsulfativorans

Class: Amino-acid biosynthesis. Proteins placed by automatic annotation (unreviewed entries).

Sub-pathway: L-homoserine from L-aspartate
Step 1 of 3: aspartate kinase (EC 2.7.2.4). Genes: B0D71_28395 (A0A2S3VGF8)
  L-aspartate + ATP = 4-phospho-L-aspartate + ADP [RHEA:23776]
Step 2 of 3: aspartate-semialdehyde dehydrogenase (EC 1.2.1.11). Genes: asd (B0D71_12575, A0A2S3VQS2)
  L-aspartate 4-semialdehyde + phosphate + NADP(+) = 4-phospho-L-aspartate + NADPH + H(+) [RHEA:24284]
Step 3 of 3: homoserine dehydrogenase (EC 1.1.1.3). Genes: B0D71_19800 (A0A2S3VL82)
  L-homoserine + NAD(+) = L-aspartate 4-semialdehyde + NADH + H(+) [RHEA:15757]

Sub-pathway: O-succinyl-L-homoserine from L-homoserine
Step 1 of 1: homoserine O-succinyltransferase (EC 2.3.1.46). Genes: metXS (B0D71_16460, A0A2S3VLJ8)
  L-homoserine + succinyl-CoA = O-succinyl-L-homoserine + CoA [RHEA:22008]

Sub-pathway: L-homocysteine from O-succinyl-L-homoserine
Step 1 of 1. Genes: metZ (B0D71_12625, A0A2S3VQT2)
  O-succinyl-L-homoserine + hydrogen sulfide = L-homocysteine + succinate [RHEA:27826]

Sub-pathway: L-methionine from L-homocysteine (MetE route)
Step 1 of 1: 5-methyltetrahydropteroyltriglutamate--homocysteine S-methyltransferase (EC 2.1.1.14). Genes: metE (B0D71_16080, A0A2S3VPX5)
  5-methyltetrahydropteroyltri-L-glutamate + L-homocysteine = tetrahydropteroyltri-L-glutamate + L-methionine [RHEA:21196]

Sub-pathway: L-methionine from L-homocysteine (MetH route)
Step 1 of 1: methionine synthase (EC 2.1.1.13). Genes: B0D71_01380 (A0A2S3VU78)
  (6S)-5-methyl-5,6,7,8-tetrahydrofolate + L-homocysteine = (6S)-5,6,7,8-tetrahydrofolate + L-methionine [RHEA:11172]

Not placed at a step:
Other members. Genes: B0D71_03040 (A0A2S3VVY5)
